Myo-inositol degradation into D-glucuronate in Botryotinia calthae

Class: Polyol metabolism. Proteins placed by automatic annotation (unreviewed entries).

Sub-pathway: D-glucuronate from myo-inositol
Step 1 of 1: inositol oxygenase (EC 1.13.99.1). Genes: BOTCAL_0605g00060 (A0A4Y8CJE3)
  myo-inositol + O2 = D-glucuronate + H2O + H(+) [RHEA:23696]
